# Amino acid metabolism > biosynthesis > pyruvate family > pyruvate-derived amino acids

Organism: Sequoiadendron giganteum
Source: MapMan bin assignment (PLAZA 5.0)

Amino acid metabolism > biosynthesis > pyruvate family > pyruvate-derived amino acids > acetolactate synthase complex (3):
SEGI_10085, SEGI_17803, SEGI_24799

Amino acid metabolism > biosynthesis > pyruvate family > pyruvate-derived amino acids > ketol-acid reductoisomerase (1):
SEGI_00669

Amino acid metabolism > biosynthesis > pyruvate family > pyruvate-derived amino acids > dihydroxy-acid dehydratase (1):
SEGI_04002

Amino acid metabolism > biosynthesis > pyruvate family > pyruvate-derived amino acids > valine/leucine/isoleucine aminotransferase (2):
SEGI_30716, SEGI_04997

Amino acid metabolism > biosynthesis > pyruvate family > pyruvate-derived amino acids > leucine (3):
SEGI_15241, SEGI_19785, SEGI_32008

Identifier: 4.1.3.2
Parent bin: Amino acid metabolism > biosynthesis > pyruvate family
Child terms with annotated genes: Amino acid metabolism > biosynthesis > pyruvate family > pyruvate-derived amino acids > acetolactate synthase complex (3); Amino acid metabolism > biosynthesis > pyruvate family > pyruvate-derived amino acids > ketol-acid reductoisomerase (1); Amino acid metabolism > biosynthesis > pyruvate family > pyruvate-derived amino acids > dihydroxy-acid dehydratase (1); Amino acid metabolism > biosynthesis > pyruvate family > pyruvate-derived amino acids > valine/leucine/isoleucine aminotransferase (2); Amino acid metabolism > biosynthesis > pyruvate family > pyruvate-derived amino acids > leucine (3)
